L-arginine biosynthesis in Listeria fleischmannii 1991

Class: Amino-acid biosynthesis. Proteins placed by automatic annotation (unreviewed entries).

Sub-pathway: N(2)-acetyl-L-ornithine from L-glutamate
Step 1 of 4: amino-acid N-acetyltransferase (EC 2.3.1.1); glutamate N-acetyltransferase (EC 2.3.1.35). Genes: argJ (X560_0496, A0A0J8GDR6)
  L-glutamate + acetyl-CoA = N-acetyl-L-glutamate + CoA + H(+) [RHEA:24292]
  N(2)-acetyl-L-ornithine + L-glutamate = N-acetyl-L-glutamate + L-ornithine [RHEA:15349]
Step 2 of 4: acetylglutamate kinase (EC 2.7.2.8). Genes: argB (X560_0497, A0A0J8J924)
  N-acetyl-L-glutamate + ATP = N-acetyl-L-glutamyl 5-phosphate + ADP [RHEA:14629]
Step 3 of 4: N-acetyl-gamma-glutamyl-phosphate reductase (EC 1.2.1.38). Genes: argC (X560_0495, A0A0J8GIH5)
  N-acetyl-L-glutamate 5-semialdehyde + phosphate + NADP(+) = N-acetyl-L-glutamyl 5-phosphate + NADPH + H(+) [RHEA:21588]
Step 4 of 4: acetylornithine transaminase (EC 2.6.1.11). Genes: argD (X560_0498, A0A0J8GDP8)
  N(2)-acetyl-L-ornithine + 2-oxoglutarate = N-acetyl-L-glutamate 5-semialdehyde + L-glutamate [RHEA:18049]

Sub-pathway: carbamoyl phosphate from bicarbonate
Step 1 of 1: carbamoyl-phosphate synthase (glutamine-hydrolyzing) (EC 6.3.5.5). Genes: carA (X560_0177, A0A0J8GEN5)
  hydrogencarbonate + L-glutamine + 2 ATP + H2O = carbamoyl phosphate + L-glutamate + 2 ADP + phosphate + 2 H(+) [RHEA:18633]
  L-glutamine + H2O = L-glutamate + NH4(+) [RHEA:15889]
Step 1 of 1: carbamoyl-phosphate synthase (glutamine-hydrolyzing) (EC 6.3.5.5); carbamoyl-phosphate synthase (ammonia) (EC 6.3.4.16). Genes: carB (X560_0178, A0A0J8J9W1)
  hydrogencarbonate + L-glutamine + 2 ATP + H2O = carbamoyl phosphate + L-glutamate + 2 ADP + phosphate + 2 H(+) [RHEA:18633]
  hydrogencarbonate + NH4(+) + 2 ATP = carbamoyl phosphate + 2 ADP + phosphate + 2 H(+) [RHEA:18029]

Sub-pathway: L-arginine from L-ornithine and carbamoyl phosphate
Step 2 of 3: argininosuccinate synthase (EC 6.3.4.5). Genes: argG (X560_2354, A0A0J8GCM0)
  L-citrulline + L-aspartate + ATP = 2-(N(omega)-L-arginino)succinate + AMP + diphosphate + H(+) [RHEA:10932]

Not placed at a step:
Other members. Genes: argR (X560_0720, A0A0J8GD59)
